Carbohydrates and related molecules in Saccharibacter floricola DSM 15669
Subsystem of EMBL GEMs Saccharibacter floricola DSM 15669, a genome-scale metabolic model of Saccharibacter floricola DSM 15669. It holds 4 reactions and 1 gene.
The model file names no subsystems; reactions are grouped by the subsystem or pathway that their identifiers have in BiGG, VMH, KEGG or MetaCyc, so a group may be only a fragment of its pathway.

1. Arabinose reductase, EC 1.1.1.2, 1.1.1.21
   L-Arabinose + H+ + NADPH <=> NADP+ + L Arabinitol  (cytosol)
   Genes: WP_026294209.1

2. Glyoxalate carboligase, EC 4.1.1.47
   2 Glyoxylate + H+ => CO2 + 2 Hydroxy 3 oxopropanoate  (cytosol)

3. 2 hydroxy 3 oxopropionate reductase  NAD, EC 1.1.1, 1.1.1.60
   (R)-Glycerate + NAD+ <=> H+ + NADH + 2 Hydroxy 3 oxopropanoate  (cytosol)

4. Methyl cis aconitase
   2-Methylcitrate <=> Methylisocitrate  (cytosol)